L-valine degradation in Pteropus vampyrus

Class: Amino-acid degradation. Proteins placed by automatic annotation (unreviewed entries).

Member: 3-hydroxyisobutyrate dehydrogenase (EC 1.1.1.31). Genes: HIBADH (A0A6P3QB79)
  3-hydroxy-2-methylpropanoate + NAD(+) = 2-methyl-3-oxopropanoate + NADH + H(+) [RHEA:17681]
Member: 3-hydroxyisobutyryl-CoA hydrolase (EC 3.1.2.4). Genes: HIBCH (A0A6P3PXQ8)
  3-hydroxy-2-methylpropanoyl-CoA + H2O = 3-hydroxy-2-methylpropanoate + CoA + H(+) [RHEA:20888]
